# G3V8F1
Organism: Rattus norvegicus (translated from human by orthology)
Evidence: text mining, prediction, high-throughput screens or automatic expansion of pathway diagrams; not curated as such by hand
Identifier: G3V8F1

Text-mined or predicted regulation:
1. Spi1 induces transcription of G3V8F1 [ExTRI; PMID 20696839]
2. Transcription factors without a cited paper, each regulates transcription of G3V8F1: A0A8I5ZMQ8, Fos, Prdm14, Tfap2c [PAZAR, DoRothEA confidence D]